One subsystem of Hypericibacter-adhaerens (paromita98/RECONSTRUCTION-OF-GENOME-SCALE-METABOLIC-MODEL), a genome-scale metabolic model of Hypericibacter adhaerens: 33 reactions and 1 gene.

reaction | equation | compartment | EC | gene rule | PMID
Butanoate:CoA ligase (AMP-forming) | ATP + CoA + Butyrate => PPi + H+ + AMP + Butyryl-CoA | cytosol | 6.2.1.3 | NZ_CP042582_1_3287269_3285674 | -
Palmitate:CoA ligase (AMP-forming) | ATP + CoA + Palmitate => PPi + H+ + AMP + Palmitoyl-CoA | cytosol | 6.2.1.3 | NZ_CP042582_1_3287269_3285674 | -
FACOAL140(ISO) | ATP + CoA + fa1 => PPi + AMP + fa1coa | cytosol | 6.2.1.3 | NZ_CP042582_1_3287269_3285674 | -
FACOAL150(anteiso) | ATP + CoA + fa4 => PPi + AMP + fa4coa | cytosol | 6.2.1.3 | NZ_CP042582_1_3287269_3285674 | -
FACOAL150(ISO) | ATP + CoA + fa3 => PPi + AMP + fa3coa | cytosol | 6.2.1.3 | NZ_CP042582_1_3287269_3285674 | -
FACOAL160(ISO) | ATP + CoA + fa6 => PPi + AMP + fa6coa | cytosol | 6.2.1.3 | NZ_CP042582_1_3287269_3285674 | -
FACOAL170(anteiso) | ATP + CoA + fa12 => PPi + AMP + fa12coa | cytosol | 6.2.1.3 | NZ_CP042582_1_3287269_3285674 | -
FACOAL170(ISO) | ATP + CoA + fa11 => PPi + AMP + fa11coa | cytosol | 6.2.1.3 | NZ_CP042582_1_3287269_3285674 | -
acyl-coenzyme A ligase | ATP + CoA + Myristic acid => PPi + H+ + AMP + Myristoyl-CoA | cytosol | 6.2.1.3 | NZ_CP042582_1_3287269_3285674 | -
fatty-acid-CoA ligase (decanoate transport via vectoral Co-A coupling) | ATP [cytosol] + CoA [cytosol] + H+ [extracellular space] + Decanoate [extracellular space] => PPi [cytosol] + 2 H+ [cytosol] + AMP [cytosol] + Decanoyl-CoA [cytosol] | several | 6.2.1.3 | NZ_CP042582_1_3287269_3285674 | -
fatty-acid-CoA ligase (dodecanoate transport via vectoral Co-A coupling) | ATP [cytosol] + CoA [cytosol] + H+ [extracellular space] + ddca [extracellular space] => PPi [cytosol] + 2 H+ [cytosol] + AMP [cytosol] + Lauroyl-CoA [cytosol] | several | 6.2.1.3 | NZ_CP042582_1_3287269_3285674 | -
fatty-acid-CoA ligase (tetradecanoate transport via vectoral Co-A coupling) | ATP [cytosol] + CoA [cytosol] + H+ [extracellular space] + Myristic acid [extracellular space] => PPi [cytosol] + 2 H+ [cytosol] + AMP [cytosol] + Myristoyl-CoA [cytosol] | several | 6.2.1.3 | NZ_CP042582_1_3287269_3285674 | -
fatty-acid-CoA ligase (tetradecenoate transport via vectoral Co-A coupling) | ATP [cytosol] + CoA [cytosol] + H+ [extracellular space] + tetradecenoate [extracellular space] => PPi [cytosol] + H+ [cytosol] + AMP [cytosol] + Tetradecenoyl-CoA [cytosol] | several | 6.2.1.3 | NZ_CP042582_1_3287269_3285674 | -
fatty-acid-CoA ligase (hexadecanoate transport via vectoral Co-A coupling) | ATP [cytosol] + CoA [cytosol] + H+ [extracellular space] + Palmitate [extracellular space] => PPi [cytosol] + 2 H+ [cytosol] + AMP [cytosol] + Palmitoyl-CoA [cytosol] | several | 6.2.1.3 | NZ_CP042582_1_3287269_3285674 | -
fatty-acid-CoA ligase (hexadecenoate transport via vectoral Co-A coupling) | ATP [cytosol] + CoA [cytosol] + H+ [extracellular space] + hexadecenoate [extracellular space] => PPi [cytosol] + H+ [cytosol] + AMP [cytosol] + Hexadecenoyl-CoA [cytosol] | several | 6.2.1.3 | NZ_CP042582_1_3287269_3285674 | -
fatty-acid-CoA ligase (octadecanoate transport via vectoral Co-A coupling) | ATP [cytosol] + CoA [cytosol] + H+ [extracellular space] + ocdca [extracellular space] => PPi [cytosol] + 2 H+ [cytosol] + AMP [cytosol] + strcoa [cytosol] | several | 6.2.1.3 | NZ_CP042582_1_3287269_3285674 | -
fatty-acid-CoA ligase (octadecenoate transport via vectoral Co-A coupling) | ATP [cytosol] + CoA [cytosol] + H+ [extracellular space] + octadecenoate [extracellular space] => PPi [cytosol] + H+ [cytosol] + AMP [cytosol] + Octadecenoyl-CoA [cytosol] | several | 6.2.1.3 | NZ_CP042582_1_3287269_3285674 | -
fatty-acid-CoA ligase (hexanoate transport via vectoral Co-A coupling) | ATP [cytosol] + CoA [cytosol] + H+ [extracellular space] + Hexanoate [extracellular space] => PPi [cytosol] + 2 H+ [cytosol] + AMP [cytosol] + Hexanoyl-CoA [cytosol] | several | 6.2.1.3 | NZ_CP042582_1_3287269_3285674 | -
fatty-acid-CoA ligase (octanoate transport via vectoral Co-A coupling) | ATP [cytosol] + CoA [cytosol] + H+ [extracellular space] + octanoate [extracellular space] => PPi [cytosol] + 2 H+ [cytosol] + AMP [cytosol] + Octanoyl-CoA [cytosol] | several | 6.2.1.3 | NZ_CP042582_1_3287269_3285674 | -
octanoyl-CoA ligase | ATP + CoA + octanoate => PPi + H+ + AMP + Octanoyl-CoA | cytosol | 6.2.1.3 | NZ_CP042582_1_3287269_3285674 | -
fatty-acid--CoA ligase (octadecynoate) | ATP + CoA + octadecynoate => PPi + AMP + Octadecynoyl-CoA | cytosol | 6.2.1.3 | NZ_CP042582_1_3287269_3285674 | -
acyl-coenzyme A ligase | ATP + CoA + ocdca => PPi + H+ + AMP + strcoa | cytosol | 6.2.1.3 | NZ_CP042582_1_3287269_3285674 | -
acyl-coenzyme A ligase | ATP + CoA + ddca => PPi + H+ + AMP + Lauroyl-CoA | cytosol | 6.2.1.3 | NZ_CP042582_1_3287269_3285674 | -
fatty-acid--CoA ligase (decanoate), peroxisomal | ATP + CoA + Decanoate => PPi + H+ + AMP + Decanoyl-CoA | cytosol | 6.2.1.3 | NZ_CP042582_1_3287269_3285674 | -
fatty-acid--CoA ligase (Iso-C16:1) | ATP + CoA + Fatty acid (Iso-C16:1) <=> PPi + H+ + AMP + Iso-C16:1 CoA | cytosol | 6.2.1.3 | NZ_CP042582_1_3287269_3285674 | -
fatty-acid--CoA ligase (anteiso-C17:1) | ATP + CoA + Fatty acid (Anteiso-C17:1) <=> PPi + H+ + AMP + Anteiso-C17:1 CoA | cytosol | 6.2.1.3 | NZ_CP042582_1_3287269_3285674 | -
fatty-acid--CoA ligase (Iso-C17:1) | ATP + CoA + Fatty acid (Iso-C17:1) <=> PPi + H+ + AMP + Iso-C17:1 CoA | cytosol | 6.2.1.3 | NZ_CP042582_1_3287269_3285674 | -
fatty-acid--CoA ligase (Iso-C14:0) | ATP + CoA + fa1 => PPi + AMP + Iso-C14:0 CoA | cytosol | 6.2.1.3 | NZ_CP042582_1_3287269_3285674 | -
fatty-acid--CoA ligase (anteiso-C15:0) | ATP + CoA + fa4 => PPi + AMP + Anteiso-C15:0 CoA | cytosol | 6.2.1.3 | NZ_CP042582_1_3287269_3285674 | -
fatty-acid--CoA ligase (Iso-C15:0) | ATP + CoA + fa3 => PPi + AMP + Iso-C15:0 CoA | cytosol | 6.2.1.3 | NZ_CP042582_1_3287269_3285674 | -
fatty-acid--CoA ligase (Iso-C16:0) | ATP + CoA + fa6 => PPi + AMP + Iso-C16:0 CoA | cytosol | 6.2.1.3 | NZ_CP042582_1_3287269_3285674 | -
fatty-acid--CoA ligase (Iso-C17:0) | ATP + CoA + fa11 => PPi + AMP + Iso-C17:0 CoA | cytosol | 6.2.1.3 | NZ_CP042582_1_3287269_3285674 | -
acyl coa transferase (c18:1(c9)) | ATP + CoA + Oleate => PPi + H+ + AMP + cis-octadec-9-enoyl-coa | cytosol | 6.2.1.3 | NZ_CP042582_1_3287269_3285674 | -

Subsystem: icosapentaenoate biosynthesis II (6-desaturase, mammals)